trehalose degradation II (cytosolic) in Hypericibacter adhaerens
Subsystem of Hypericibacter-adhaerens (paromita98/RECONSTRUCTION-OF-GENOME-SCALE-METABOLIC-MODEL), a genome-scale metabolic model of Hypericibacter adhaerens. It holds 6 reactions and 1 gene.

1. alpha,alpha-Trehalose glucohydrolase, EC 3.2.1.28
   H2O + TRHL -> 2 D-Glucose  (cytosol)

2. ATP:D-glucose 6-phosphotransferase, EC 2.7.1.1, 2.7.1.2
   D-Glucose + ATP -> H+ + ADP + D-glucose-6-phosphate  (cytosol)
   Genes: NZ_CP042582_1_3193276_3194184

3. R06103, EC 3.2.1.28
   H2O + TRHL -> 2 ALPHA-D-GLUCOSE  (cytosol)

4. ATP:alpha-D-glucose 6-phosphotransferase, EC 2.7.1.1, 2.7.1.2
   ATP + ALPHA-D-GLUCOSE -> H+ + ADP + 6-O-phosphonato-alpha-D-glucopyranose  (cytosol)
   Genes: NZ_CP042582_1_3193276_3194184

5. Trehalase, EC 3.2.1.28
   H2O + TRHL -> 2 beta-D-Glucose  (cytosol)

6. ATP:beta-D-glucose 6-phosphotransferase, EC 2.7.1.1, 2.7.1.2
   ATP + beta-D-Glucose -> H+ + ADP + beta-D-Glucose 6-phosphate  (cytosol)
   Genes: NZ_CP042582_1_3193276_3194184